EMBL GEMs Bradyrhizobium lablabi CCBAU 23086: genome-scale metabolic model of Bradyrhizobium lablabi CCBAU 23086
Built automatically with CarveMe from the RefSeq genome (Machado et al. 2018, PMID 30192979).

The model has 2012 reactions, 1405 metabolites and 1210 genes. Metabolites by compartment: cytosol 970, periplasm 235, extracellular space 200.
The model file names no subsystems; reactions are grouped by the subsystem or pathway that their identifiers have in BiGG, VMH, KEGG or MetaCyc, so a group may be only a fragment of its pathway.

Subsystems (reactions, genes):
- Exchange and demand reactions: 202, 0
- Transport, Inner Membrane: 159, 125
- Cofactor and Prosthetic Group Biosynthesis: 146, 137
- Glycerophospholipid metabolism: 135, 22
- Cell Envelope Biosynthesis: 129, 67
- Alternate Carbon Metabolism: 123, 137
- Nucleotide Salvage Pathway: 98, 67
- Transport, Outer Membrane Porin: 95, 4
- Transport: 82, 94
- Membrane Lipid Metabolism: 59, 46
- Inorganic Ion Transport and Metabolism: 43, 41
- Arginine and proline metabolism: 42, 39
- Lipopolysaccharide Biosynthesis / Recycling: 39, 20
- Transport, extracellular: 35, 28
- Murein Recycling: 31, 29
- Oxidative Phosphorylation: 28, 36
- Transport, Outer Membrane: 24, 7
- Reactions with no subsystem: 23, 15
- Glycolysis / Gluconeogenesis: 22, 27
- Purine and Pyrimidine Biosynthesis: 21, 23
- Aromatic Compounds Degradation, B Ketoadipate pathway: 20, 19
- Tyrosine, Tryptophan, and Phenylalanine Metabolism: 20, 29
- Valine, leucine, and isoleucine metabolism: 19, 28
- Nitrogen metabolism: 17, 23
- Lysine metabolism: 16, 10
- Methionine Metabolism: 16, 21
- Histidine metabolism: 15, 20
- PHAs Metabolism: 14, 3
- Pentose phosphate pathway: 14, 13
- Amino acids and related molecules: 13, 10
- Threonine and Lysine Metabolism: 13, 25
- Folate Metabolism: 13, 10
- Murein Biosynthesis: 12, 10
- Cysteine Metabolism: 11, 29
- Citric Acid Cycle: 10, 15
- Glycine and Serine Metabolism: 10, 16
- Pyruvate metabolism: 9, 15
- Carbohydrates and related molecules: 9, 6
- 4 hydroxyphenylacetate catabolism: 8, 10
- Phosphate and sulfur: 8, 2
- Amino Acid Metabolism: 7, 5
- Aromatic Compound degradation: 7, 7
- Alanine and Aspartate Metabolism: 7, 11
- Valine, leucine and isoleucine degradation: 7, 8
- Central Metabolism: 7, 12
- Anaplerotic Reactions: 7, 8
- Tyrosine metabolism: 6, 9
- Lipids: 5, 2
- Putative Transporters: 5, 2
- Energy Metabolism: 5, 8
- Glutamate metabolism: 5, 11
- Butanoate metabolism: 4, 4
- Sulfur metabolism: 4, 2
- Methylglyoxal Metabolism: 4, 7
- Glyoxylate and dicarboxylate metabolism: 4, 8
- NAD Metabolism: 4, 3
- Aromatic Acid Breakdown: 3, 3
- Fatty Acid Degradation: 3, 5
- Vitamins and Cofactor Biosynthesis: 3, 3
- Propanoate metabolism: 3, 7
- TCA cycle: 3, 6
- Glycerolipid metabolism: 3, 4
- Other Amino Acid Metabolism: 3, 5
- Purine metabolism: 3, 0
- Fatty acid activation: 3, 4
- Fructose and mannose metabolism: 3, 4
- Membrane bioenergetics: 3, 1
- Glyoxylate Metabolism: 3, 4
- Glycine, serine, alanine, and threonine metabolism: 3, 3
- Nucleotide Metabolism: 2, 3
- Nucleotides: 2, 3
- Redox Metabolism: 2, 3
- Respiratory chain: 2, 1
- Alternate Carbon and Nitrogen source, Amines and Polyamines Metabolism: 2, 1
- Aromatic Compounds Degradation, Toluene Pathway: 2, 2
- Folate biosynthesis: 2, 2
- Pyrimidine catabolism: 2, 2
- Riboflavin metabolism: 2, 3
- Polyprenyl Metabolism: 2, 1
- Galactose metabolism: 2, 0
- Glycine, serine and threonine metabolism: 2, 2
- Calvin cycle/Pentose phosphate pathway: 2, 1
- Biomass and maintenance functions: 2, 2
- Gluconeogenesis: 2, 3
- Respiration: 2, 2
- Nucleotides and nucleic acids: 2, 4
- ATP-driven transport: 2, 13
- Xylan Metabolism: 2, 1
- Benzoate degradation: 1, 4
- Urea cycle and metabolism of amino groups: 1, 1
- Carbohydrate Metabolism: 1, 0
- Vitamins & Cofactor Biosynthesis: 1, 1
- Transport of unknown mechanism: 1, 0
- Coenzymes and prosthetic groups: 1, 1
- Stickland Reaction: 1, 1
- Ubiquinone Biosynthesis: 1, 1
- Urea cycle/amino group metabolism: 1, 1
- ROS Detoxification: 1, 1
- Phenylacetyl-CoA pathway: 1, 3
- Methane metabolism: 1, 7
- Wood Ljungadhl Pathway: 1, 1
- Glycolysis: 1, 2
- One carbon pool by folate: 1, 0
- Glutathione metabolism: 1, 1
- Terpenoid backbone biosynthesis: 1, 2
- Citrate cycle (TCA cycle): 1, 1
- Channel-type facilitator: 1, 4
- Laminarine Metabolism: 1, 1
- Starch and sucrose metabolism: 1, 1
- Inositol phosphate metabolism: 1, 1
- 1 2 Propanediol Catabolism: 1, 1
- Inositol Metabolism: 1, 2
- Nicotinate and nicotinamide metabolism: 1, 1
- Other: 1, 0
- Nitrite metabolism: 1, 1
- Photorespiration/Glyoxylate Degredation: 1, 3
- Phenylalanine metabolism: 1, 5
- Fatty Acid Metabolism: 1, 0
- Vitamin B6 metabolism: 1, 1
- Carbon fixation: 1, 2
- Pentose and glucuronate interconversions: 1, 1
- Secondary transporters: 1, 0
- Cofactor Metabolism: 1, 0
- Glycogen and sucrose metabolism: 1, 1
- Alanine, aspartate and glutamate metabolism: 1, 2
- Oxidoreduction of electron transfer metabolites: 1, 1
- SUCC transport: 1, 1
- Cofactor and Prosthetic Group Metabolism: 1, 3
- Tryptophan metabolism: 1, 3
- Aminosugar metabolism: 1, 1
- UREA CYCLE: 1, 7
- Transport, ABC system: 1, 5

Biomass reaction Biomass reaction: 0.000215957 10-Formyltetrahydrofolate + 0.497466 L-Alanine + 0.000215957 S-Adenosyl-L-methionine + 0.286451 L-Arginine + 0.233442 L-Asparagine + 0.233442 L-Aspartate + 52.4155 ATP + 0.00504062 Calcium + 0.00504062 Chloride + 0.000557809 Coenzyme A + 9.68419e-05 Co2+ + 0.129292 CTP + 0.000686609 Cu2+ + 0.0886878 L-Cysteine + 0.0253397 DATP + 0.0261638 DCTP + 0.0261638 DGTP + 0.0253397 DTTP + 0.000215957 Flavin adenine dinucleotide oxidized + 0.00650293 Fe2+ + 0.00756142 Fe3+ + 0.254849 L-Glutamine + 0.254849 L-Glutamate + 0.59329 Glycine + 0.208303 GTP + 47.0666 H2O + 0.0917461 L-Histidine + 0.281354 L-Isoleucine + 0.189029 Potassium + 0.436303 L-Leucine + 0.332324 L-Lysine + 0.148832 L-Methionine + 0.00840103 Magnesium + 0.000215957 5,10-Methylenetetrahydrofolate + 0.000669178 Mn2+ + 9.68419e-05 Menaquinol 8 + 0.00177318 Nicotinamide adenine dinucleotide + 0.000432883 Nicotinamide adenine dinucleotide phosphate + 0.179414 L-Phenylalanine + 0.214074 L-Proline + 0.000215957 Pyridoxal 5'-phosphate + 0.000215957 Riboflavin + 0.208977 L-Serine + 0.004201 Sulfate + 0.000215957 5,6,7,8-Tetrahydrofolate + 0.000215957 Thiamine diphosphate + 0.245675 L-Threonine + 0.0550478 L-Tryptophan + 0.133541 L-Tyrosine + 0.0968419 Undecaprenyl-diphospho-N-acetylmuramoyl-(N-acetylglucosamine)-L-ala-D-glu-meso-2,6-diaminopimeloyl-D-ala-D-ala + 0.139553 UTP + 0.409798 L-Valine + 0.000330231 Zinc => 52.2462 ADP + 52.2462 H+ + 52.242 Phosphate + 0.749462 Diphosphate